L-leucine biosynthesis in Leptospira kanakyensis

Class: Amino-acid biosynthesis. Proteins placed by automatic annotation (unreviewed entries).

Sub-pathway: L-leucine from 3-methyl-2-oxobutanoate
Step 1 of 4: 2-isopropylmalate synthase (EC 2.3.3.13). Genes: leuA (EHQ18_04250, A0A6N4Q4D5)
  3-methyl-2-oxobutanoate + acetyl-CoA + H2O = (2S)-2-isopropylmalate + CoA + H(+) [RHEA:21524]
Step 2 of 4: 3-isopropylmalate dehydratase (EC 4.2.1.33). Genes: leuD (EHQ18_19760, A0A6N4PS23), leuC (EHQ18_19765, A0A6N4PX45), leuD (EHQ18_05335, A0A6N4Q5S1), leuC (EHQ18_05340, A0A6N4QAZ2)
  (2R,3S)-3-isopropylmalate = (2S)-2-isopropylmalate [RHEA:32287]
Step 3 of 4: 3-isopropylmalate dehydrogenase (EC 1.1.1.85). Genes: leuB (EHQ18_14675, A0A6N4PVM2)
  (2R,3S)-3-isopropylmalate + NAD(+) = 4-methyl-2-oxopentanoate + CO2 + NADH [RHEA:32271]
Step 4 of 4: branched-chain-amino-acid transaminase (EC 2.6.1.42). Genes: ilvE (EHQ18_11795, A0A6N4QAM1)
  L-leucine + 2-oxoglutarate = 4-methyl-2-oxopentanoate + L-glutamate [RHEA:18321]
  L-valine + 2-oxoglutarate = 3-methyl-2-oxobutanoate + L-glutamate [RHEA:24813]
  L-isoleucine + 2-oxoglutarate = (S)-3-methyl-2-oxopentanoate + L-glutamate [RHEA:24801]
